Protein ubiquitination in Malus baccata

Class: Protein modification. Proteins placed by automatic annotation (unreviewed entries).

Member: peptidylprolyl isomerase (EC 5.2.1.8). Genes: C1H46_021515 (A0A540M305)
  [protein]-peptidylproline (omega=180) = [protein]-peptidylproline (omega=0) [RHEA:16237]
Other members. Genes: A0A126X2M3, A0A126X2P5, C1H46_021788 (A0A540K2H9), C1H46_045827 (A0A540K307), C1H46_045367 (A0A540K4H5), C1H46_045099 (A0A540K560), C1H46_044813 (A0A540K604), C1H46_045075 (A0A540K671), C1H46_044735 (A0A540K696), C1H46_044474 (A0A540K706), C1H46_044266 (A0A540K7J3), C1H46_044173 (A0A540K7U2), C1H46_044014 (A0A540K8A0), C1H46_043715 (A0A540K939), C1H46_043536 (A0A540K9L4), C1H46_043433 (A0A540K9Z3), C1H46_043102 (A0A540KAT8), C1H46_042938 (A0A540KBD1), C1H46_042859 (A0A540KBI9), C1H46_042814 (A0A540KBP7), C1H46_042477 (A0A540KCM7), C1H46_041821 (A0A540KEH5), C1H46_041673 (A0A540KF79), C1H46_041483 (A0A540KFG0), C1H46_041514 (A0A540KFK3), C1H46_041084 (A0A540KGN9), C1H46_040373 (A0A540KIS6), C1H46_040036 (A0A540KJN6), C1H46_039979 (A0A540KJW1), C1H46_039942 (A0A540KK26), C1H46_039823 (A0A540KKA9), C1H46_039281 (A0A540KLT8), C1H46_039161 (A0A540KM67), C1H46_038444 (A0A540KP84), C1H46_037994 (A0A540KQJ2), C1H46_037740 (A0A540KR53), C1H46_037719 (A0A540KR90), C1H46_037751 (A0A540KRB9), C1H46_037527 (A0A540KRS6), C1H46_037578 (A0A540KS83), C1H46_037369 (A0A540KS86), C1H46_037367 (A0A540KS93), C1H46_037365 (A0A540KSG7), C1H46_037255 (A0A540KSL2), C1H46_037358 (A0A540KST8), C1H46_037221 (A0A540KSU1), C1H46_037368 (A0A540KSV1), C1H46_037210 (A0A540KSZ5), C1H46_036665 (A0A540KU59), C1H46_036733 (A0A540KU61), C1H46_036655 (A0A540KUB2), C1H46_036624 (A0A540KUB9), C1H46_036528 (A0A540KUP9), C1H46_036531 (A0A540KUY0), C1H46_036380 (A0A540KV31), C1H46_036293 (A0A540KVB1), C1H46_035763 (A0A540KWR4), C1H46_035309 (A0A540KYH9), C1H46_035097 (A0A540KYR4), C1H46_034676 (A0A540L0G8), C1H46_034466 (A0A540L0Y2), C1H46_034207 (A0A540L165), C1H46_034199 (A0A540L183), C1H46_033658 (A0A540L2V9), C1H46_033453 (A0A540L3B1), C1H46_033316 (A0A540L3U0), C1H46_033159 (A0A540L474), C1H46_033064 (A0A540L4E8), C1H46_032924 (A0A540L4Z5), C1H46_024020 (A0A540L590), C1H46_032718 (A0A540L5P3), C1H46_032591 (A0A540L5S7), C1H46_032108 (A0A540L773), C1H46_031865 (A0A540L8J9), C1H46_031800 (A0A540L8L4), C1H46_031580 (A0A540L8P8), C1H46_031575 (A0A540L8Q3), C1H46_031499 (A0A540L8X3), C1H46_031477 (A0A540L8Z3), C1H46_031475 (A0A540L915), C1H46_031186 (A0A540L9V3), C1H46_031192 (A0A540L9Y1), C1H46_031013 (A0A540LAD6), C1H46_030958 (A0A540LAI0), C1H46_031166 (A0A540LAI1), C1H46_030864 (A0A540LAR4), C1H46_030603 (A0A540LBJ0), C1H46_030505 (A0A540LBW3), C1H46_030385 (A0A540LC64), C1H46_030274 (A0A540LCI2), C1H46_030278 (A0A540LCI7), C1H46_029662 (A0A540LE33), C1H46_029408 (A0A540LEV4), C1H46_029279 (A0A540LFD6), C1H46_029278 (A0A540LFF2), C1H46_029383 (A0A540LFJ0), C1H46_029177 (A0A540LFK5), C1H46_029129 (A0A540LFP6), C1H46_029277 (A0A540LFS6), C1H46_029316 (A0A540LFT1), C1H46_029240 (A0A540LFU1), C1H46_029280 (A0A540LFY1), C1H46_028738 (A0A540LGT5), C1H46_028741 (A0A540LH62), C1H46_028546 (A0A540LHA0), C1H46_028658 (A0A540LHE5), C1H46_028183 (A0A540LIG0), C1H46_027918 (A0A540LJ70), C1H46_027899 (A0A540LJB6), C1H46_027815 (A0A540LJF7), C1H46_027565 (A0A540LK86), C1H46_027497 (A0A540LKI3), C1H46_027144 (A0A540LLF9), C1H46_026517 (A0A540LN99), C1H46_026388 (A0A540LNM5), C1H46_026390 (A0A540LNP4), C1H46_026349 (A0A540LP59), C1H46_026103 (A0A540LPW1), C1H46_025869 (A0A540LPY0), C1H46_025749 (A0A540LQD3), C1H46_025739 (A0A540LQQ0), C1H46_025539 (A0A540LR48), C1H46_025637 (A0A540LR78), C1H46_025190 (A0A540LRW6), C1H46_025196 (A0A540LS91), C1H46_024961 (A0A540LSN7), C1H46_024930 (A0A540LSQ0), C1H46_024832 (A0A540LT56), C1H46_024773 (A0A540LTA8), C1H46_024774 (A0A540LTK4), C1H46_024248 (A0A540LUN9), C1H46_024073 (A0A540LV49), C1H46_024007 (A0A540LVP5), C1H46_023643 (A0A540LWB2), C1H46_023377 (A0A540LX11), C1H46_023359 (A0A540LX45), C1H46_023354 (A0A540LX46), C1H46_023358 (A0A540LX61), C1H46_023242 (A0A540LXV3), C1H46_022924 (A0A540LYP0), C1H46_022806 (A0A540LYQ3), C1H46_022457 (A0A540LZL1), C1H46_022288 (A0A540M058), C1H46_022211 (A0A540M0G8), C1H46_022147 (A0A540M0I5), C1H46_021825 (A0A540M1G1), C1H46_021527 (A0A540M275), C1H46_021521 (A0A540M294), C1H46_021733 (A0A540M2B1), C1H46_021088 (A0A540M3K3), C1H46_020868 (A0A540M452), C1H46_021087 (A0A540M470), C1H46_020788 (A0A540M496), C1H46_020791 (A0A540M4A5), C1H46_020602 (A0A540M4T6), C1H46_020449 (A0A540M5D4), C1H46_020100 (A0A540M6F2), C1H46_019428 (A0A540M8C1), C1H46_019294 (A0A540M8T2), C1H46_019103 (A0A540M9A3), C1H46_019003 (A0A540M9F7), C1H46_018922 (A0A540M9K2), C1H46_018682 (A0A540MAN6), C1H46_018532 (A0A540MAW8), C1H46_018226 (A0A540MBQ7), C1H46_018145 (A0A540MC02), C1H46_018120 (A0A540MCB8), C1H46_017742 (A0A540MD35), C1H46_017740 (A0A540MD87), C1H46_017686 (A0A540MDA4), C1H46_017643 (A0A540MDC4), C1H46_017974 (A0A540MDH6), C1H46_017396 (A0A540ME21), C1H46_017407 (A0A540ME34), C1H46_017591 (A0A540MEL5), C1H46_017124 (A0A540MEX6), C1H46_016895 (A0A540MFI7), C1H46_016593 (A0A540MGJ2), C1H46_016413 (A0A540MGK0), C1H46_016423 (A0A540MGK8), C1H46_016451 (A0A540MGP8), C1H46_016592 (A0A540MGX1), C1H46_016375 (A0A540MH32), C1H46_016174 (A0A540MHG6), C1H46_015901 (A0A540MI51), C1H46_015899 (A0A540MI81), C1H46_015804 (A0A540MIE1), C1H46_015875 (A0A540MIK3), C1H46_016140 (A0A540MIM8), C1H46_015341 (A0A540MJX7), C1H46_015259 (A0A540MK34), C1H46_015191 (A0A540MK68), C1H46_015223 (A0A540MK99), C1H46_014974 (A0A540MKU9), C1H46_014912 (A0A540MKY0), C1H46_014819 (A0A540MLC8), C1H46_015399 (A0A540MLE6), C1H46_014608 (A0A540MLR1), C1H46_014629 (A0A540MLW9), C1H46_014630 (A0A540MLX3), C1H46_014540 (A0A540MNJ5), C1H46_013926 (A0A540MNN8), C1H46_013858 (A0A540MP20), C1H46_013868 (A0A540MP27), C1H46_013717 (A0A540MPE5), C1H46_013194 (A0A540MQW7), C1H46_013191 (A0A540MQX0), C1H46_013229 (A0A540MQX1), C1H46_012963 (A0A540MRH9), C1H46_012679 (A0A540MSG2), C1H46_013130 (A0A540MSL8), C1H46_012614 (A0A540MSP6), C1H46_012601 (A0A540MSR8), C1H46_012328 (A0A540MT99), C1H46_012343 (A0A540MTA1), C1H46_011543 (A0A540MVJ2), C1H46_011573 (A0A540MVM1), C1H46_011155 (A0A540MWT8), C1H46_011047 (A0A540MX03), C1H46_010920 (A0A540MYL6), C1H46_010349 (A0A540MYV2), C1H46_010335 (A0A540MYV8), C1H46_009610 (A0A540N114), C1H46_010002 (A0A540N1H5), C1H46_009234 (A0A540N207), C1H46_009527 (A0A540N2P1), C1H46_009097 (A0A540N2R3), C1H46_009050 (A0A540N2R5), C1H46_009032 (A0A540N2U7), C1H46_008911 (A0A540N353), C1H46_008741 (A0A540N3H8), C1H46_008742 (A0A540N3M8), C1H46_008628 (A0A540N3T9), C1H46_009117 (A0A540N422), C1H46_008445 (A0A540N4E6), C1H46_008325 (A0A540N4N9), C1H46_007816 (A0A540N697), C1H46_007647 (A0A540N6V2), C1H46_007593 (A0A540N6X7), C1H46_007648 (A0A540N701), C1H46_007180 (A0A540N7V6), C1H46_007142 (A0A540N856), C1H46_007159 (A0A540N8B3), C1H46_006991 (A0A540N8F7), C1H46_006952 (A0A540N8R8), C1H46_007383 (A0A540N8V1), C1H46_006796 (A0A540N8V8), C1H46_006621 (A0A540N9G4), C1H46_006622 (A0A540N9I9), C1H46_007233 (A0A540N9M0), C1H46_006386 (A0A540NAC2), C1H46_006870 (A0A540NAN8), C1H46_006880 (A0A540NAP9), C1H46_006138 (A0A540NAU2), C1H46_006136 (A0A540NAV7), C1H46_006135 (A0A540NAW3), C1H46_006110 (A0A540NBB9), C1H46_006023 (A0A540NBH2), C1H46_006388 (A0A540NBV7), C1H46_005693 (A0A540NCF1), C1H46_005711 (A0A540NCH0), C1H46_005371 (A0A540ND90), C1H46_005284 (A0A540NDM6), C1H46_005296 (A0A540NEU5), C1H46_005433 (A0A540NEV3), C1H46_004795 (A0A540NF02), C1H46_004476 (A0A540NFU2), C1H46_004305 (A0A540NG42), C1H46_003973 (A0A540NH67), C1H46_003924 (A0A540NHI7), C1H46_003780 (A0A540NHZ4), C1H46_004112 (A0A540NI53), C1H46_003702 (A0A540NIG3), C1H46_003532 (A0A540NIG4), C1H46_003544 (A0A540NII7), C1H46_003397 (A0A540NIW1), C1H46_003396 (A0A540NIW7), C1H46_002970 (A0A540NK39), C1H46_003186 (A0A540NKZ1), C1H46_003266 (A0A540NL76), C1H46_002491 (A0A540NLE5), C1H46_002345 (A0A540NLN9), C1H46_002719 (A0A540NM05), C1H46_002235 (A0A540NMB7), C1H46_002028 (A0A540NMX6), C1H46_001804 (A0A540NNI1), C1H46_002250 (A0A540NNS7), C1H46_001726 (A0A540NNU1), C1H46_002026 (A0A540NP41), C1H46_001514 (A0A540NP98), C1H46_002106 (A0A540NPC3), C1H46_001208 (A0A540NQ08), C1H46_001095 (A0A540NQH1), C1H46_001102 (A0A540NQJ5), C1H46_001476 (A0A540NQL5), C1H46_001003 (A0A540NQW0), C1H46_000972 (A0A540NQW7), C1H46_000829 (A0A540NR25), C1H46_000582 (A0A540NSE1), C1H46_000556 (A0A540NSH3), C1H46_000810 (A0A540NT18), C1H46_000170 (A0A540NT96), C1H46_000042 (A0A540NU18), C1H46_000169 (A0A540NUS7)
